One subsystem of EMBL GEMs Desulfovibrio gracilis DSM 16080, a genome-scale metabolic model of Desulfovibrio gracilis DSM 16080: 3 reactions and 4 genes.
The model file names no subsystems; reactions are grouped by the subsystem or pathway that their identifiers have in BiGG, VMH, KEGG or MetaCyc, so a group may be only a fragment of its pathway.

1. Butyrate kinase, EC 2.7.2.7
   ATP + Butyrate (n-C4:0) => ADP + Butanoyl phosphate  (cytosol)
   Genes: WP_078716658.1 or WP_078717142.1

2. Phosphate butyryltransferase, EC 2.3.1.19
   Butanoyl-CoA + Phosphate <=> Coenzyme A + Butanoyl phosphate  (cytosol)
   Genes: WP_078717141.1

3. HCO3 equilibration reaction, EC 4.2.1.1
   CO2 + H2O <=> H+ + Bicarbonate  (cytosol)
   Genes: WP_078717353.1 (can also be spontaneous)

Subsystem: Butanoate metabolism